β-alanine biosynthesis I

Organism: Solanum tuberosum
Source: PotatoCyc table of 20230103 (computationally predicted pathway/genome database)

Identifier: PWY-3981
Synonyms: β-alanine biosynthesis from polyamines
Pathway class: β Alanine Biosynthesis
Linked pathways: spermidine -> spermidine biosynthesis I; β-alanine -> phosphopantothenate biosynthesis I
Evidence in the reference record: curator inference

Summary (from the reference record of this pathway):
General Background β-Alanine is a central component of pantothenate biosynthesis. In bacteria the synthesis of β-alanine occurs through the decarboxylation of L-aspartate (see β-alanine biosynthesis III). This route of biosynthesis however appears to be unique to prokaryotes and absent in eukaryotes. In several plants species as well as yeast β-alanine was shown to be derived from the degradation of polyamines such as spermine and spermidine. Radiotracer experiments in Zea mays showed that maize shoots can convert spermidine and spermine to β-alanine and its biosynthesis intermediate 1,3-diaminopropane. Similarly fruit pericarp discs of tomato (Lycopersicon esculentum) were shown to catabolize radiolabeled spermidine to putrescine and β-alanine.

Reactions in order:
1. propane-1,3-diamine + H2O + dioxygen => 3-aminopropanal + ammonium + hydrogen peroxide (EC 1.4.3.22; RXN-6381)
   no enzyme is linked to this step in the database
2. 3-aminopropanal + NAD(P)+ + H2O => β-alanine + NAD(P)H + 2 H+ (EC 1.2.1.8; RXN-6382)
   no enzyme is linked to this step in the database
